Organism: Allobranchiibius huperziae. Proteins placed by automatic annotation (unreviewed entries).

Member: apolipoprotein N-acyltransferase (EC 2.3.1.269). Genes: lnt (HNR15_001620, A0A853DDG3)
  N-terminal S-1,2-diacyl-sn-glyceryl-L-cysteinyl-[lipoprotein] + a glycerophospholipid = N-acyl-S-1,2-diacyl-sn-glyceryl-L-cysteinyl-[lipoprotein] + a 2-acyl-sn-glycero-3-phospholipid + H(+) [RHEA:48228]

Pathway: lipoprotein biosynthesis (N-acyl transfer) (protein modification) in Allobranchiibius huperziae.
